Guanine degradation in Noviherbaspirillum cavernae

Class: Purine metabolism. Proteins placed by automatic annotation (unreviewed entries).

Sub-pathway: xanthine from guanine
Step 1 of 1: guanine deaminase (EC 3.5.4.3). Genes: guaD (D3870_20325, A0A418WVP8)
  guanine + H2O + H(+) = xanthine + NH4(+) [RHEA:14665]
